Pathway: Ribosome biogenesis in eukaryotes - Streptomyces peucetius subsp. caesius
KEGG pathway speu03008
Organism: Streptomyces peucetius subsp. caesius (Prokaryotes > Bacteria > Actinomycetota > Streptomyces)
Derived from the reference map by orthology, which does not show that the pathway is active here.
Class: Genetic Information Processing > Translation

Ribosomes are the cellular factories responsible for making proteins. In eukaryotes, ribosome biogenesis involves the production and correct assembly of four rRNAs and about 80 ribosomal proteins. It requires hundreds of factors not present in the mature particle. In the absence of these proteins, ribosome biogenesis is stalled and cell growth is terminated even under optimal growth conditions. The primary pre-rRNA transcript is assembled into the 90S pre-ribosome, which contains both 40S and 60S assembly factors. Within this complex, the pre-rRNA is cleaved. pre-60S ribosomes are subjected to several sequential processing steps in the nucleoplasm involving numerous assembly intermediates before it is exported to the cytoplasm and matured into the 60S ribosomal subunit. The pre-40S ribosome is matured to the small ribosomal subunit in the cytoplasm by cleavage.

## Genes
CGZ69_25960: ribonuclease III [K03685; EC 3.1.26.3]
CGZ69_12670: oligoribonuclease [K13288; EC 3.1.-.-]
